Organism: Sedimentisphaera cyanobacteriorum. Proteins placed by automatic annotation (unreviewed entries).

Sub-pathway: 7,8-dihydrofolate from 2-amino-4-hydroxy-6-hydroxymethyl-7,8-dihydropteridine diphosphate and 4-aminobenzoate
Step 1 of 2: dihydropteroate synthase (EC 2.5.1.15). Genes: folP (L21SP3_00619, A0A1Q2HN15)
  (7,8-dihydropterin-6-yl)methyl diphosphate + 4-aminobenzoate = 7,8-dihydropteroate + diphosphate [RHEA:19949]

Not placed at a step:
Other members. Genes: folK (L21SP3_01032, A0A1Q2HPC4)

Pathway: tetrahydrofolate biosynthesis (cofactor biosynthesis) in Sedimentisphaera cyanobacteriorum.
